A KEGG organism pathway
Organism: Orcinus orca (killer whale) (Eukaryotes > Animals > Mammals > Artiodactyla)
Genes are placed on KEGG's reference pathway by orthology. The organism may not use every step.

## Genes
  CFTR (101278319): cystic fibrosis transmembrane conductance regulator isoform X1 [K05031; EC 5.6.1.6]
  ABCC8 (101271740): ATP-binding cassette subfamily C (CFTR/MRP) member 8 [K05032]
  ABCC9 (101286453): ATP-binding cassette subfamily C (CFTR/MRP) member 9 [K05033]
  ABCA1 (101273707): phospholipid-transporting ATPase ABCA1 isoform X1 [K05641]
  ABCA2 (101276158): ATP-binding cassette, subfamily A (ABC1), member 2 [K05642]
  ABCA3 (101273196): ATP-binding cassette, subfamily A (ABC1), member 3 [K05643]
  101276337: ATP-binding cassette, subfamily A (ABC1), member 3 [K05643]
  ABCA4 (101273737): ATP-binding cassette, subfamily A (ABC1), member 4 [K05644]
  ABCA7 (117198827): ATP-binding cassette, subfamily A (ABC1), member 7 [K05645]
  ABCA12 (101284359): ATP-binding cassette, subfamily A (ABC1), member 12 [K05646]
  ABCA13 (101289833): ATP binding cassette, subfamily A (ABC1), member 13 [K05647]
  ABCA5 (101280156): ATP-binding cassette, subfamily A (ABC1), member 5 [K05648]
  TAP1 (101289708): antigen peptide transporter 1 [K05653; EC 7.4.2.14]
  TAP2 (101290371): antigen peptide transporter 2 [K05654; EC 7.4.2.14]
  ABCB8 (101280944): ATP-binding cassette, subfamily B (MDR/TAP), member 8 [K05655]
  ABCB9 (101272777): ABC-type oligopeptide transporter ABCB9 isoform X1 [K05656]
  ABCB10 (101286316): ATP-binding cassette, subfamily B (MDR/TAP), member 10 [K05657]
  ABCB1 (101279434): ATP-dependent translocase ABCB1 [K05658; EC 7.6.2.2]
  ABCB4 (101279182): phosphatidylcholine translocator ABCB4 isoform X1 [K05659; EC 7.6.2.2]
  ABCB5 (101283705): ATP-binding cassette, subfamily B (MDR/TAP), member 5 [K05660]
  ABCB6 (105748015): ATP-binding cassette, subfamily B (MDR/TAP), member 6 [K05661]
  ABCB7 (101284373): ATP-binding cassette, subfamily B (MDR/TAP), member 7 [K05662]
  ABCB11 (101283570): ATP-binding cassette, subfamily B (MDR/TAP), member 11 [K05664]
  ABCC1 (101289237): multidrug resistance-associated protein 1 isoform X2 [K05665; EC 7.6.2.3]
  ABCC2 (101279380): ATP-binding cassette, subfamily C (CFTR/MRP), member 2 [K05666]
  ABCC3 (101271806): ATP-binding cassette, subfamily C (CFTR/MRP), member 3 [K05667]
  ABCC5 (101269406): ATP-binding cassette, subfamily C (CFTR/MRP), member 5 [K05668]
  ABCC6 (101281400): ATP-binding cassette, subfamily C (CFTR/MRP), member 6 [K05669]
  105747738: ATP-binding cassette, subfamily C (CFTR/MRP), member 13 [K05670]
  ABCC12 (101289213): ATP-binding cassette, subfamily C (CFTR/MRP), member 12 [K05672]
  ABCC4 (101272358): ATP-binding cassette sub-family C member 4 isoform X1 [K05673]
  101279146: ATP-binding cassette, subfamily C (CFTR/MRP), member 4 [K05673]
  ABCC10 (101284907): ATP-binding cassette, subfamily C (CFTR/MRP), member 10 [K05674]
  ABCD1 (101276673): ATP-binding cassette sub-family D member 1 [K05675; EC 7.6.2.4]
  ABCD2 (101274155): ATP-binding cassette sub-family D member 2 [K05676; EC 7.6.2.4]
  ABCD3 (101274475): ATP-binding cassette sub-family D member 3 [K05677; EC 7.6.2.4]
  ABCD4 (101280862): lysosomal cobalamin transporter ABCD4 isoform X3 [K05678; EC 7.6.2.8]
  ABCG1 (101278286): ATP-binding cassette sub-family G member 1 isoform X1 [K05679]
  ABCG4 (101270793): ATP-binding cassette, subfamily G (WHITE), member 4 [K05680]
  ABCG2 (101269525): broad substrate specificity ATP-binding cassette transporter ABCG2 isoform X1 [K05681]
  ABCG5 (101279872): ATP-binding cassette, subfamily G (WHITE), member 5 (sterolin 1) [K05683]
  ABCG8 (101279618): ATP-binding cassette, subfamily G (WHITE), member 8 (sterolin 2) [K05684]
  DEFB1 (105748584): beta-defensin 1 [K23125]

This pathway is ABC transporters - Orcinus orca (killer whale).
KEGG pathway oor02010
Class: Environmental Information Processing > Membrane transport

The ATP-binding cassette (ABC) transporters form one of the largest known protein families, and are widespread in bacteria, archaea, and eukaryotes. They couple ATP hydrolysis to active transport of a wide variety of substrates such as ions, sugars, lipids, sterols, peptides, proteins, and drugs. The structure of a prokaryotic ABC transporter usually consists of three components; typically two integral membrane proteins each having six transmembrane segments, two peripheral proteins that bind and hydrolyze ATP, and a periplasmic (or lipoprotein) substrate-binding protein. Many of the genes for the three components form operons as in fact observed in many bacterial and archaeal genomes. On the other hand, in a typical eukaryotic ABC transporter, the membrane spanning protein and the ATP-binding protein are fused, forming a multi-domain protein with the membrane-spanning domain (MSD) and the nucleotide-binding domain (NBD).
